Phytohormone action > cytokinin > biosynthesis > cytokinin phosphoribohydrolase (LOG)
Arabidopsis thaliana, MapMan bin assignment (MapMan store resource 532)

Identifier: 11.4.1.3
Parent bin: Phytohormone action > cytokinin > biosynthesis

Genes assigned to this bin (9):
- LOG1 (Putative lysine decarboxylase family protein)
- LOG2
- LOG3 (lysine decarboxylase family protein)
- LOG4 (Putative lysine decarboxylase family protein)
- LOG5 (Putative lysine decarboxylase family protein)
- LOG6 (lysine decarboxylase family protein)
- LOG7 (Putative lysine decarboxylase family protein)
- LOG8 (Putative lysine decarboxylase family protein)
- LOG9 (Putative lysine decarboxylase family protein)
